RNA biosynthesis > transcriptional regulation > Homeobox  transcription factor superfamily > transcription factor (HD-ZIP III)
Tripterygium wilfordii, MapMan bin assignment (PLAZA 5.0)

Identifier: 15.5.3.2
Parent bin: RNA biosynthesis > transcriptional regulation > Homeobox  transcription factor superfamily

Genes assigned to this bin (11):
- TWI09G1143
- TWI12G0681
- TWI18G1274
- TWI31G0014
- TWI34G1195
- TWI53G2086
- TWI63G0442
- TWI73G0776
- TWI75G0904
- TWI75G1538
- TWI79G0356
